A KEGG organism pathway
Organism: Streptomyces armeniacus (Prokaryotes > Bacteria > Actinomycetota > Streptomyces)
Derived from the reference map by orthology, which does not show that the pathway is active here.

Reaction sequence 1 (genes listed for only part of it):
(1) Phenylacetic acid => Phenylacetyl-CoA. ATP + Phenylacetic acid + CoA <=> AMP + Diphosphate + Phenylacetyl-CoA (R02539, EC 6.2.1.30). Catalysed by phenylacetate-CoA ligase: paaF (DVA86_24025).
(2) Phenylacetyl-CoA => 2-(1,2-Epoxy-1,2-dihydrophenyl)acetyl-CoA. Phenylacetyl-CoA + Oxygen + NADPH + H+ <=> 2-(1,2-Epoxy-1,2-dihydrophenyl)acetyl-CoA + H2O + NADP+ (R09838, EC 1.14.13.149). Catalysed by ring-1,2-phenylacetyl-CoA epoxidase subunit PaaC: paaI (DVA86_13150); ring-1,2-phenylacetyl-CoA epoxidase subunit PaaD: paaJ (DVA86_13155); ring-1,2-phenylacetyl-CoA epoxidase subunit PaaE: DVA86_13160.
(3) 2-(1,2-Epoxy-1,2-dihydrophenyl)acetyl-CoA <=> 2-Oxepin-2(3H)-ylideneacetyl-CoA (R09837, EC 5.3.3.18). Catalysed by 2-(1,2-epoxy-1,2-dihydrophenyl)acetyl-CoA isomerase: DVA86_07205, DVA86_29920.
(4) 2-Oxepin-2(3H)-ylideneacetyl-CoA => 3-Oxo-5,6-dehydrosuberyl-CoA semialdehyde. Reaction R09836. No gene is listed for this step.
(5) 3-Oxo-5,6-dehydrosuberyl-CoA semialdehyde => 3-Oxo-5,6-dehydrosuberyl-CoA. Reaction R09820. No gene is listed for this step.
(6) 3-Oxo-5,6-dehydrosuberyl-CoA => 5-Carboxy-2-pentenoyl-CoA. 3-Oxo-5,6-dehydrosuberyl-CoA + CoA <=> 5-Carboxy-2-pentenoyl-CoA + Acetyl-CoA (R09839, EC 2.3.1.223). Catalysed by 2-(1,2-epoxy-1,2-dihydrophenyl)acetyl-CoA isomerase: DVA86_07205, DVA86_29920.
(7) 5-Carboxy-2-pentenoyl-CoA => (3S)-3-Hydroxyadipyl-CoA. 5-Carboxy-2-pentenoyl-CoA + H2O <=> (3S)-3-Hydroxyadipyl-CoA (R06942, EC 4.2.1.17). Catalysed by enoyl-CoA hydratase: DVA86_07125, DVA86_07155, DVA86_16875.
(8) (3S)-3-Hydroxyadipyl-CoA => 3-Oxoadipyl-CoA. (3S)-3-Hydroxyadipyl-CoA + NAD+ <=> 3-Oxoadipyl-CoA + NADH + H+ (R06941, EC 1.1.1.157). Catalysed by 3-hydroxybutyryl-CoA dehydrogenase: DVA86_00495, DVA86_02485, DVA86_03370, DVA86_05415, DVA86_07130, DVA86_20795.
(9) 3-Oxoadipyl-CoA => Succinyl-CoA. Reaction R00829. No gene is listed for this step.

Further reactions:
trans-Cinnamate => cis-3-(3-Carboxyethenyl)-3,5-cyclohexadiene-1,2-diol. trans-Cinnamate + Oxygen + NADH + H+ <=> cis-3-(3-Carboxyethenyl)-3,5-cyclohexadiene-1,2-diol + NAD+ (R06783, EC 1.14.12.19). Catalysed by 3-phenylpropionate/trans-cinnamate dioxygenase ferredoxin reductase component: DVA86_08195, DVA86_21045; 3-phenylpropionate/trans-cinnamate dioxygenase ferredoxin component: DVA86_10480, DVA86_30935.
Phenylpropanoate => cis-3-(Carboxy-ethyl)-3,5-cyclo-hexadiene-1,2-diol. Phenylpropanoate + Oxygen + NADH + H+ <=> cis-3-(Carboxy-ethyl)-3,5-cyclo-hexadiene-1,2-diol + NAD+ (R06782, EC 1.14.12.19). Catalysed by 3-phenylpropionate/trans-cinnamate dioxygenase ferredoxin reductase component: DVA86_08195, DVA86_21045; 3-phenylpropionate/trans-cinnamate dioxygenase ferredoxin component: DVA86_10480, DVA86_30935.
Phenylpyruvate <=> L-Phenylalanine. L-Phenylalanine + 2-Oxoglutarate <=> Phenylpyruvate + L-Glutamate (R00694, EC 2.6.1.1, 2.6.1.9). Catalysed by aspartate aminotransferase: DVA86_05155; histidinol-phosphate aminotransferase: DVA86_08465, hisC (DVA86_29835), DVA86_30365.
Phenylpyruvate => 2-Hydroxyphenylacetate. Phenylpyruvate + Oxygen <=> 2-Hydroxyphenylacetate + CO2 (R01372, EC 1.13.11.27). Catalysed by 4-hydroxyphenylpyruvate dioxygenase: hppD (DVA86_11450).
2-Phenylacetamide => Phenylacetic acid. 2-Phenylacetamide + H2O <=> Phenylacetic acid + Ammonia (R02540, EC 3.5.1.4). Catalysed by amidase: DVA86_08925, DVA86_12680, DVA86_24445, DVA86_24660, DVA86_26725, DVA86_27010, DVA86_27770.
L-Phenylalanine => 2-Phenylacetamide. L-Phenylalanine + Oxygen <=> 2-Phenylacetamide + CO2 (R00698, EC 1.11.1.21). Catalysed by catalase-peroxidase: katG (DVA86_28345).
L-Phenylalanine => Phenethylamine. L-Phenylalanine <=> Phenethylamine + CO2 (R00699, EC 4.1.1.28). Catalysed by aromatic-L-amino-acid/L-tryptophan decarboxylase: DVA86_03430, DVA86_05170.
Phenylethyl alcohol <=> Phenylacetaldehyde. Phenylethyl alcohol + NAD+ <=> Phenylacetaldehyde + NADH + H+ (R02611, EC 1.1.1.90). Catalysed by aryl-alcohol dehydrogenase: DVA86_16630.

Other genes on the map:
DVA86_13145: 1,2-phenylacetyl-CoA epoxidase subunit

The pathway described above: Phenylalanine metabolism - Streptomyces armeniacus
KEGG pathway sarm00360
Class: Metabolism > Amino acid metabolism
